Komagataeibacter sucrofermentans JML KO23
=========================================

Carbohydrate-active enzymes of this genome, by CAZy family (locus or protein name [GenBank protein]).
Taxonomy ID: 1053551
Lineage: cellular organisms; Bacteria; Pseudomonadati; Pseudomonadota; Alphaproteobacteria; Acetobacterales; Acetobacteraceae; Komagataeibacter
Glycoside Hydrolases (GH) in 26 proteins; GlycosylTransferases (GT) in 42 proteins; Carbohydrate Esterases (CE) in 3 proteins; Carbohydrate-Binding Modules (CBM) in 3 proteins

GH3 (2): R5N88_11045 [XCI91674.1]; R5N88_11750 [XCI91793.1]
GH5 (1): R5N88_09615 [XCI93604.1]
GH8 (1): R5N88_11075 [XCI91680.1]
GH13 (2): R5N88_15225 [XCI93986.1]; R5N88_07745 (TreY) [XCI91093.1]
GH20 (1): R5N88_09450 [XCI91396.1]
GH23 (5): R5N88_04975 [XCI93068.1]; R5N88_01205 [XCI92391.1]; R5N88_01530 [XCI92450.1]; R5N88_06575 [XCI93365.1]; R5N88_11745 [XCI93650.1]
GH37 (1): R5N88_13445 (TreF) [XCI93671.1]
GH68 (1): R5N88_00530 [XCI92271.1]
GH77 (1): R5N88_07750 (MalQ) [XCI91094.1]
GH102 (1): R5N88_10380 [XCI91560.1]
GH103 (1): R5N88_05350 [XCI93142.1]
GH144 (1): R5N88_07645 [XCI93574.1]
GH186 (1): R5N88_12550 [XCI93659.1]
GHnc (2): R5N88_14060 [XCI93792.1]; R5N88_00655 [XCI92291.1]
GT2 (14): R5N88_12545 (MdoH) [XCI91930.1]; R5N88_04370 (BcsA) [XCI92963.1]; R5N88_09595 [XCI91424.1]; R5N88_12730 [XCI91961.1]; R5N88_00180 [XCI92210.1]; R5N88_11065 (BcsA) [XCI91678.1]; R5N88_00855 [XCI92326.1]; R5N88_13930 [XCI92178.1]; R5N88_07445 [XCI91040.1]; R5N88_09585 [XCI91422.1]; R5N88_11795 [XCI91800.1]; R5N88_11835 [XCI91807.1]; R5N88_12740 (fragment) [XCI91962.1]; R5N88_11910 (BcsA) [XCI91822.1]
GT2+GT4 (1): R5N88_12710 [XCI91957.1]
GT2+GTnc (1): R5N88_08005 [XCI91143.1]
GT4 (9): R5N88_11640 [XCI93646.1]; R5N88_11625 [XCI91773.1]; R5N88_09590 [XCI91423.1]; R5N88_11700 [XCI91785.1]; R5N88_02090 [XCI92550.1]; R5N88_04870 [XCI93051.1]; R5N88_09550 [XCI91416.1]; R5N88_12700 [XCI91955.1]; R5N88_15050 [XCI93768.1]
GT5 (1): R5N88_07770 (GlgA) [XCI91098.1]
GT9 (2): R5N88_05690 [XCI93552.1]; R5N88_02100 [XCI92552.1]
GT19 (1): R5N88_05670 (LpxB) [XCI93202.1]
GT20 (2): R5N88_12140 [XCI93657.1]; R5N88_09960 [XCI91486.1]
GT21 (1): R5N88_01505 (HpnI) [XCI92445.1]
GT26 (1): R5N88_09560 [XCI91418.1]
GT28 (1): R5N88_04630 (MurG) [XCI93008.1]
GT30 (1): R5N88_05780 [XCI93221.1]
GT51 (1): R5N88_13195 [XCI92048.1]
GT70 (1): R5N88_09600 (fragment) [XCI91425.1]
GT84+GH189+GH94 (1): R5N88_08375 [XCI91205.1]
GT119 (2): R5N88_04635 [XCI93009.1]; R5N88_11500 (RodA) [XCI91754.1]
CE4 (1): R5N88_10080 (PuuE) [XCI91507.1]
CE9 (1): R5N88_07960 (NagA) [XCI91134.1]
CE11 (1): R5N88_04600 (FtsZ) [XCI93002.1]
CBM48+GH13 (3): R5N88_07765 (GlgB) [XCI91097.1]; R5N88_07760 (GlgX) [XCI91096.1]; R5N88_07755 (TreZ) [XCI91095.1]